Organism: Caenorhabditis elegans

Inferred computationally, by protein orthology, from the curated human pathway; names of forms and residue numbers follow that pathway's proteins.

Steps in order:

Step 1: Formation of eIF2:GDP:eIF2B intermediate
Reaction: eIF2:GDP + eIF2B subunits complex => eIF2:GDP: eIF2B
Location: cytosol
Where:
  eIF2:GDP = complex of GDP, EIF2S1:EIF2S2:EIF2S3
  EIF2S1:EIF2S2:EIF2S3 = complex of eif-2alpha, eif-2gamma, eif-2beta
  eIF2B subunits complex = complex of eif-2Balpha, eif-2Bgamma, eif-2bepsilon, eif-2bdelta, eif-2bbeta
  eIF2:GDP: eIF2B = complex of GDP, EIF2S1:EIF2S2:EIF2S3, eIF2B subunits complex
References, PMID: 3356695, 2491852
Next: step 2

Step 2: eIF2 activation
Reaction: eIF2:GDP: eIF2B + GTP => eIF2:GTP + GDP + eIF2B subunits complex
Location: cytosol
Catalysed by: eIF2B subunits complex, translation initiation factor activity
Where:
  eIF2:GTP = complex of EIF2S1:EIF2S2:EIF2S3, GTP
References, PMID: 3356695, 2491852
Leads on, in another pathway, to: Met-tRNAi binds to eIF2:GTP to form the ternary complex

Genes (8): eif-2Balpha, eif-2Bbeta, eif-2Bdelta, eif-2Bepsilon, eif-2Bgamma, eif-2alpha, eif-2beta, eif-2gamma

Pathway: Recycling of eIF2:GDP
Reactome R-CEL-72731

Parent pathway: Cap-dependent Translation Initiation

References, PMID: 7063012